MapMan bin: RNA processing > ribonuclease activities
Species: Magnolia biondii
Database: MapMan bin assignment (PLAZA 5.0)
Identifier: 16.6
Parent bin: RNA processing
Child terms with annotated genes: RNA processing > ribonuclease activities > endoribonuclease (RNase Z) (2); RNA processing > ribonuclease activities > protein-only ribonuclease (RNase P) (4); RNA processing > ribonuclease activities > RNA-dependent RNase P complex (21)

RNA processing > ribonuclease activities > endoribonuclease (RNase Z) (2):
MBI04_g27074_MAGBIO, MBI16_g42267_MAGBIO

RNA processing > ribonuclease activities > protein-only ribonuclease (RNase P) (4):
MBI04_g19176_MAGBIO, MBI06_g12025_MAGBIO, MBI06_g32180_MAGBIO, MBI06_g43280_MAGBIO

RNA processing > ribonuclease activities > RNA-dependent RNase P complex (21):
- MBI19_g30288_MAGBIO
- MBI10_g33986_MAGBIO
- MBI19_g11838_MAGBIO
- MBI17_g35944_MAGBIO
- MBI19_g03239_MAGBIO
- MBI16_g26326_MAGBIO
- MBI03_g45445_MAGBIO
- MBI15_g10869_MAGBIO
- MBI17_g44950_MAGBIO
- MBI19_g28115_MAGBIO
- MBI17_g44404_MAGBIO
- MBI14_g34527_MAGBIO
- MBI07_g00284_MAGBIO
- MBI19_g28116_MAGBIO
- MBI18_g42175_MAGBIO
- MBI10_g24226_MAGBIO
- MBI12_g19204_MAGBIO
- MBI18_g24870_MAGBIO
- MBI08_g30369_MAGBIO
- MBI14_g17869_MAGBIO
- MBI14_g07932_MAGBIO
